Organism: Citrus clementina
Source: MapMan bin assignment (PLAZA 5.0)

Genes assigned to this bin (1):
- LOC18047861 (autophagy-related protein 9)

MapMan bin: Protein homeostasis > autophagy > phagophore expansion > membrane shuttling > ATG9-2-18 membrane-recruiting complex > component ATG9
Identifier: 19.3.3.5.1.1
Parent bin: Protein homeostasis > autophagy > phagophore expansion > membrane shuttling > ATG9-2-18 membrane-recruiting complex
